Amino sugar and nucleotide sugar metabolism - Pyrenophora teres
KEGG pathway pte00520
Organism: Pyrenophora teres (Eukaryotes > Fungi > Ascomycetes > Dothideomycetes)
Derived from the reference map by orthology, which does not show that the pathway is active here.
Class: Metabolism > Glycan biosynthesis and metabolism

UDP-GlcNAc biosynthesis, eukaryotes, Fru-6P => UDP-GlcNAc (module M00892, complete in this genome)
(1) D-Fructose 6-phosphate => D-Glucosamine 6-phosphate. L-Glutamine + D-Fructose 6-phosphate <=> L-Glutamate + D-Glucosamine 6-phosphate (R00768, EC 2.6.1.16). Catalysed by glutamine---fructose-6-phosphate transaminase (isomerizing): PTT_14574.
(2) D-Glucosamine 6-phosphate => N-Acetyl-D-glucosamine 6-phosphate. Acetyl-CoA + D-Glucosamine 6-phosphate <=> CoA + N-Acetyl-D-glucosamine 6-phosphate (R02058, EC 2.3.1.4). Catalysed by glucosamine-phosphate N-acetyltransferase: PTT_08144.
(3) N-Acetyl-D-glucosamine 6-phosphate <=> N-Acetyl-alpha-D-glucosamine 1-phosphate (R08193, EC 5.4.2.3). Catalysed by phosphoacetylglucosamine mutase: PTT_11879.
(4) N-Acetyl-alpha-D-glucosamine 1-phosphate => UDP-N-acetyl-alpha-D-glucosamine. UTP + N-Acetyl-alpha-D-glucosamine 1-phosphate <=> Diphosphate + UDP-N-acetyl-alpha-D-glucosamine (R00416, EC 2.7.7.23). Catalysed by UDP-N-acetylglucosamine/UDP-N-acetylgalactosamine diphosphorylase: PTT_15553.

UDP-Glc biosynthesis, Glc => UDP-Glc (module M00549, complete in this genome)
(1) alpha-D-Glucose => alpha-D-Glucose 6-phosphate. ATP + alpha-D-Glucose <=> ADP + alpha-D-Glucose 6-phosphate (R01786, EC 2.7.1.1). Catalysed by hexokinase: PTT_00408, PTT_04454, PTT_09776, PTT_18777.
(2) alpha-D-Glucose 6-phosphate <=> D-Glucose 1-phosphate. D-Glucose 1-phosphate <=> alpha-D-Glucose 6-phosphate (R00959, EC 5.4.2.2). Catalysed by phosphoglucomutase: PTT_11185, PTT_11268.
(3) D-Glucose 1-phosphate <=> UDP-glucose. UTP + D-Glucose 1-phosphate <=> Diphosphate + UDP-glucose (R00289, EC 2.7.7.9). Catalysed by UTP--glucose-1-phosphate uridylyltransferase: PTT_07784.

GDP-Man biosynthesis, Man => GDP-Man (module M01015, complete in this genome)
(1) D-Mannose => D-Mannose 6-phosphate. ATP + D-Mannose <=> ADP + D-Mannose 6-phosphate (R01326, EC 2.7.1.1). Catalysed by hexokinase: PTT_00408, PTT_04454, PTT_09776, PTT_18777.
(2) D-Mannose 6-phosphate <=> D-Mannose 1-phosphate (R01818, EC 5.4.2.8). Catalysed by phosphomannomutase: PTT_17079.
(3) D-Mannose 1-phosphate <=> GDP-mannose. GTP + D-Mannose 1-phosphate <=> Diphosphate + GDP-mannose (R00885, EC 2.7.7.13). Catalysed by mannose-1-phosphate guanylyltransferase: PTT_18576, PTT_18585.

UDP-Gal biosynthesis, Gal => UDP-Gal (module M00554, complete in this genome)
(1) alpha-D-Galactose => alpha-D-Galactose 1-phosphate. ATP + alpha-D-Galactose <=> ADP + alpha-D-Galactose 1-phosphate (R01092, EC 2.7.1.6). Catalysed by galactokinase: PTT_11868.
(2) alpha-D-Galactose 1-phosphate <=> UDP-alpha-D-galactose. UDP-glucose + alpha-D-Galactose 1-phosphate <=> D-Glucose 1-phosphate + UDP-alpha-D-galactose (R00955, EC 2.7.7.12). Catalysed by UDPglucose--hexose-1-phosphate uridylyltransferase: PTT_14297.

UDP-Galf biosynthesis, UDP-Glc => UDP-Galf (module M01004, complete in this genome)
(1) UDP-glucose <=> UDP-alpha-D-galactose (R00291, EC 5.1.3.2). Catalysed by UDP-glucose 4-epimerase: PTT_04916, PTT_17757.
(2) UDP-alpha-D-galactose <=> UDP-alpha-D-galactofuranose (R00505, EC 5.4.99.9). Catalysed by UDP-galactopyranose mutase: PTT_18785.

Further reactions
N-Acetyl-alpha-D-galactosamine 1-phosphate <=> UDP-N-acetyl-D-galactosamine. UTP + N-Acetyl-alpha-D-galactosamine 1-phosphate <=> Diphosphate + UDP-N-acetyl-D-galactosamine (R10183, EC 2.7.7.83). Catalysed by UDP-N-acetylglucosamine/UDP-N-acetylgalactosamine diphosphorylase: PTT_15553.
D-Fructose 6-phosphate <=> D-Mannose 6-phosphate. D-Mannose 6-phosphate <=> D-Fructose 6-phosphate (R00772, EC 5.3.1.8). Catalysed by mannose-6-phosphate isomerase: PTT_15766, PTT_17636.
D-Glucosamine 6-phosphate => D-Fructose 6-phosphate. D-Glucosamine 6-phosphate + H2O <=> D-Fructose 6-phosphate + Ammonia (R00765, EC 3.5.99.6). Catalysed by glucosamine-6-phosphate deaminase: PTT_09778.
UDP-N-acetyl-alpha-D-glucosamine => Chitin. UDP-N-acetyl-alpha-D-glucosamine + Chitin <=> UDP + Chitin (R02335, EC 2.4.1.16). Catalysed by chitin synthase: PTT_02290, PTT_04677, PTT_08478, PTT_10339, PTT_10933, PTT_10934, PTT_14983.
Chitin => N-Acetyl-D-glucosamine. Chitin + H2O <=> N-Acetyl-D-glucosamine + Chitin (R01206, EC 3.2.1.14, 3.2.1.231). Catalysed by chitinase: PTT_06558, PTT_08430, PTT_09527, PTT_12469, PTT_13723, PTT_17054, PTT_19962; basic endochitinase B: PTT_17444; exo-chitodextrinase (reducing end): PTT_10819.
N-Acetyl-D-glucosamine 6-phosphate => D-Glucosamine 6-phosphate. N-Acetyl-D-glucosamine 6-phosphate + H2O <=> D-Glucosamine 6-phosphate + Acetate (R02059, EC 3.5.1.25). Catalysed by N-acetylglucosamine-6-phosphate deacetylase: PTT_12700, PTT_14587.
D-Glucosamine => D-Glucosamine 6-phosphate. ATP + D-Glucosamine <=> ADP + D-Glucosamine 6-phosphate (R01961, EC 2.7.1.1). Catalysed by hexokinase: PTT_00408, PTT_04454, PTT_09776, PTT_18777.
D-Glucosaminide => D-Glucosamine. D-Glucosamine + D-Glucosaminide <=> D-Glucosaminide + H2O (R01966, EC 3.2.1.165). Catalysed by exo-1,4-beta-D-glucosaminidase: PTT_07728.
Chitin => Chitobiose. Chitin + H2O <=> Chitobiose + Chitin (R02334, EC 3.2.1.14). Catalysed by chitinase: PTT_06558, PTT_08430, PTT_09527, PTT_12469, PTT_13723, PTT_17054, PTT_19962; basic endochitinase B: PTT_17444.
Chitobiose => N-Acetyl-D-glucosamine. Chitobiose + H2O <=> 2 N-Acetyl-D-glucosamine (R00022, EC 3.2.1.52). Catalysed by beta-N-acetylhexosaminidase: PTT_14588; hexosaminidase: PTT_00362, PTT_07246, PTT_10257.
alpha-D-Glucose 6-phosphate <=> beta-D-Fructose 6-phosphate (R02740, EC 5.3.1.9). Catalysed by glucose-6-phosphate isomerase: PTT_15540.
alpha-D-Glucose 6-phosphate <=> D-Fructose 6-phosphate (R13199, EC 5.3.1.9). Catalysed by glucose-6-phosphate isomerase: PTT_15540.
1,4-beta-D-Xylan => D-Xylose. D-Xylose + 1,4-beta-D-Xylan <=> 1,4-beta-D-Xylan + H2O (R01433, EC 3.2.1.37). Catalysed by xylan 1,4-beta-xylosidase: PTT_09944; xylan 1,4-beta-xylosidase: PTT_17336, PTT_20252.
Arabinan => L-Arabinose. Arabinan + H2O <=> Arabinan + L-Arabinose (R01762, EC 3.2.1.55). Catalysed by alpha-L-arabinofuranosidase: PTT_15483, PTT_16645; non-reducing end alpha-L-arabinofuranosidase: PTT_07553.
D-Fructose => D-Fructose 6-phosphate. ATP + D-Fructose <=> ADP + D-Fructose 6-phosphate (R00760, EC 2.7.1.1). Catalysed by hexokinase: PTT_00408, PTT_04454, PTT_09776, PTT_18777.

Modules complete in this genome
UDP-Glc biosynthesis, Glc => UDP-Glc (M00549)
UDP-Gal biosynthesis, Gal => UDP-Gal (M00554)
UDP-GlcNAc biosynthesis, eukaryotes, Fru-6P => UDP-GlcNAc (M00892)
UDP-Galf biosynthesis, UDP-Glc => UDP-Galf (M01004)
GDP-Man biosynthesis, Man => GDP-Man (M01015)
GDP-Man biosynthesis, Fru-6P => GDP-Man (M01000)
